Fruitfly-GEM: Prostaglandin biosynthesis
Organism: Drosophila melanogaster
54 reactions and 22 genes.

1. prostaglandin I2 hydrolysis (MAR01310)
   H2O + prostaglandin I2 → 6-oxo-prostaglandin F1alpha  (endoplasmic reticulum)
   Evidence: PMID 10534257

2. thromboxane A synthase (prostaglandin H2) (MAR01313), EC 5.3.99.5
   prostaglandin H2 → thromboxane A2  (endoplasmic reticulum)
   Genes: Cyp9f2
   Evidence: PMID 7925341, 11465543

3. thromboxane A2 hydrolysis (MAR01315)
   H2O + thromboxane A2 → thromboxane B2  (endoplasmic reticulum)

4. NAD Dependent 11-Hydroxythromboxane B2 Dehydrogenase (MAR01317)
   11-dehydro-thromboxane B2 + H+ + NADH ⇌ NAD+ + thromboxane B2  (cytosol)

5. prostaglandin I2 hydrolysis (MAR01318)
   H2O + prostaglandin I2 → 6-oxo-prostaglandin F1alpha  (cytosol)

6. 6-oxo-prostaglandin E1 reduction (MAR01319)
   6-oxo-prostaglandin E1 + H+ + NADH ⇌ 6-oxo-prostaglandin F1alpha + NAD+  (cytosol)

7. 6-oxo-prostaglandin F1alpha reduction (MAR01320)
   6-oxo-prostaglandin F1alpha + 2 H+ + 2 NADH ⇌ H2O + 2 NAD+ + prostaglandin F1alpha  (cytosol)

8. prostaglandin A2 to prostaglandin C2 conversion (MAR01322), EC 5.3.-.-
   prostaglandin A2 ⇌ prostaglandin C2  (cytosol)
   Evidence: PMID 234423

9. prostaglandin-A1 Delta-isomerase (prostaglandin B2) (MAR01323), EC 5.3.3.9
   prostaglandin B2 ⇌ prostaglandin C2  (cytosol)
   Evidence: PMID 234423

10. prostaglandin B2 hydrolysis (MAR01324)
   H2O + prostaglandin B2 ⇌ prostaglandin E2  (cytosol)
   Evidence: PMID 11447235

11. prostaglandin-PGE2-glyceryl ester hydrolysis (MAR01341), EC 3.1.-.-
   H2O + prostaglandin-PGE2-glyceryl ester ⇌ glycerol + H+ + prostaglandin E2  (cytosol)
   Evidence: PMID 11447235

12. prostaglandin-PGE2-1-glyceryl ester hydrolysis (MAR01342), EC 3.1.-.-
   H2O + prostaglandin-PGE2-1-glyceryl ester ⇌ glycerol + H+ + prostaglandin E2  (cytosol)
   Evidence: PMID 11447235

13. prostaglandin-PGE2-3-glyceryl ester hydrolysis (MAR01343), EC 3.1.-.-
   H2O + prostaglandin-PGE2-3-glyceryl ester ⇌ glycerol + H+ + prostaglandin E2  (cytosol)
   Evidence: PMID 11447235

14. 15-keto-prostaglandin F2alpha reduction (MAR01328)
   15-keto-prostaglandin F2alpha + H+ + NADH ⇌ NAD+ + prostaglandin F2alpha  (cytosol)
   Genes: CG4842 or Pdh

15. prostaglandin-F synthase (prostaglandin F2alpha) (MAR01325), EC 1.1.1.188
   NAD+ + prostaglandin F2alpha → H+ + NADH + prostaglandin H2  (cytosol)

16. prostaglandin E synthase (prostaglandin H2) (MAR01312), EC 5.3.99.3
   prostaglandin H2 → prostaglandin E2  (cytosol)
   Genes: p23 or Su(P) [Su_P] or CG33177
   Evidence: PMID 10922363

17. prostaglandin-D synthase (prostaglandin H2) (MAR01330), EC 5.3.99.2
   prostaglandin H2 → prostaglandin D2  (cytosol)
   Genes: GstS1

18. aldo-keto reductase (prostaglandin D2) (MAR01329), EC 1.1.1.188
   H+ + NADPH + prostaglandin D2 ⇌ NADP+ + prostaglandin F2alpha  (cytosol)
   Genes: CG6083

19. aldo-keto reductase (prostaglandin F2alpha) (MAR01326), EC 1.1.1.188
   NADP+ + prostaglandin F2alpha → H+ + NADPH + prostaglandin H2  (cytosol)
   Genes: CG6083
   Evidence: PMID 12543809, 7948008

20. thromboxane A synthase (12(S)-HHT) (MAR01339), EC 5.3.99.5
   12(S)-HHT + H+ + malonic-dialdehyde ⇌ prostaglandin H2  (cytosol)
   Genes: Cyp9f2
   Evidence: PMID 6812567, 6440597, 11097184

21. carbonyl reductase (NADPH) (prostaglandin F2alpha) (MAR01327), EC 1.1.1.184, 1.1.1.189
   NADP+ + prostaglandin F2alpha → H+ + NADPH + prostaglandin E2  (cytosol)
   Genes: Dhrs4 or CG6083

22. prostaglandin D2 dehydration (prostaglandin J2) (MAR01332)
   prostaglandin D2 → H2O + prostaglandin J2  (cytosol)
   Evidence: PMID 6578214, 11786541

23. prostaglandin-F synthase (GSH) (MAR01367), EC 1.1.1.188, 2.5.1.18
   GSH + prostaglandin J2 ⇌ S-(PGJ2)-glutathione  (cytosol)
   Genes: CG33177 or CG33178 or Mgstl or GstO1 or GstO2 or GstO3 or se or GstZ1 or GstT3 or GstS1 or CG6083
   Evidence: PMID 9755286

24. delta-12-prostaglandin J2 to prostaglandin J2 conversion (MAR01373)
   delta-12-prostaglandin J2 ⇌ prostaglandin J2  (cytosol)

25. 15-deoxy-prostaglandin J2 hydrolysis (MAR01375)
   15-deoxy-prostaglandin J2 + H2O ⇌ prostaglandin J2  (cytosol)
   Evidence: PMID 10200320, 8521498, 11786541

26. prostaglandin D2 dehydration (15-deoxy-delta-12,14-PGD2) (MAR01334)
   prostaglandin D2 → 15-deoxy-delta-12,14-PGD2 + H2O  (cytosol)
   Evidence: PMID 8521498, 11786541, 34620168

27. 15-dehydro-prostaglandin D2 reduction (MAR01336)
   15-dehydro-prostaglandin D2 + H+ + NADPH ⇌ NADP+ + prostaglandin D2  (cytosol)

28. 9-deoxy-delta12-PGD2 hydrolysis (MAR01383)
   9-deoxy-delta12-PGD2 + H2O ⇌ 2 H+ + prostaglandin D2  (cytosol)
   Evidence: PMID 9755286

29. prostaglandin D2 dehydration (prostaglandin J2) (MAR01333)
   prostaglandin D2 → H2O + prostaglandin J2  (endoplasmic reticulum)
   Evidence: PMID 6578214, 11786541

30. prostaglandin D2 dehydration (delta-12-prostaglandin J2) (MAR01335)
   prostaglandin D2 → delta-12-prostaglandin J2 + H2O  (endoplasmic reticulum)
   Evidence: PMID 6578214, 11786541

31. 13,14-dihydro-15-keto-PGD2 to 15-dehydro-prostaglandin D2 conversion (MAR01337)
   13,14-dihydro-15-keto-PGD2 ⇌ 15-dehydro-prostaglandin D2 + 2 H+  (cytosol)

32. 15-hydroxyprostaglandin dehydrogenase (15-oxo-prostaglandin E2-glyceryl ester) (MAR01344), EC 1.1.1.141
   15-oxo-prostaglandin E2-glyceryl ester + H+ + NADPH ⇌ NADP+ + prostaglandin-PGE2-glyceryl ester  (cytosol)
   Genes: CG4842 or Pdh

33. prostaglandin-PGB2-glyceryl ester hydrolysis (MAR01345)
   H2O + prostaglandin-PGB2-glyceryl ester ⇌ prostaglandin-PGE2-glyceryl ester  (cytosol)
   Evidence: PMID 11447235

34. phosphatidate phosphatase (1-lyso-2-arachidonoyl-phosphatidate) (MAR01352), EC 3.1.3.4
   1-lyso-2-arachidonoyl-phosphatidate + H2O ⇌ 2-arachidonoylglycerol + Pi  (cytosol)
   Genes: wun or wun2 or Lpin or CG12746 or CG11426
   Evidence: PMID 11641243

35. 8-peroxy-(5Z,9E,11Z,14Z)... to 5,9-cyclo-6,8-cycloperoxy-12... conversion (MAR01356)
   8-peroxy-(5Z,9E,11Z,14Z)-eicosatetraenoate + ascorbate + O2 → 5,9-cyclo-6,8-cycloperoxy-12-hydroperoxy-(10E,14Z)-eicosadienoate + monodehydroascorbate  (cytosol)
   Evidence: PMID 2123555

36. 5,9-cyclo-6,8-cycloperoxy-12... to 5,9-cyclo-6,8,12-trihydroxy... conversion (MAR01357)
   5,9-cyclo-6,8-cycloperoxy-12-hydroperoxy-(10E,14Z)-eicosadienoate + 2 ascorbate → 5,9-cyclo-6,8,12-trihydroxy-(10E,14Z)-eicosadienoic acid + 2 dehydroascorbic acid + H2O  (cytosol)
   Evidence: PMID 2123555

37. 9-peroxy-(5Z,7E,11Z,14Z)... to 9,11-cycloperoxy-5-hydroperoxy... conversion (MAR01359)
   9-peroxy-(5Z,7E,11Z,14Z)-eicosatetraenoate + ascorbate + O2 → 9,11-cycloperoxy-5-hydroperoxy-(6E,14Z)-eicosadienoate + monodehydroascorbate  (cytosol)
   Evidence: PMID 2123555

38. 9,11-cycloperoxy-5-hydroperoxy... to 5,9,11-trihydroxyprosta... conversion (MAR01360)
   9,11-cycloperoxy-5-hydroperoxy-(6E,14Z)-eicosadienoate + 2 ascorbate → 5,9,11-trihydroxyprosta-(6E,14Z)-dien-1-oate + 2 dehydroascorbic acid + H2O  (cytosol)
   Evidence: PMID 2123555

39. 11-peroxy-(5Z,8Z,12E,14Z)... to 9,11-cycloperoxy-15... conversion (MAR01362)
   11-peroxy-(5Z,8Z,12E,14Z)-eicosatetraenoate + ascorbate + O2 → 9,11-cycloperoxy-15-hydroperoxy-(5Z,13E)-eicosadienoate + monodehydroascorbate  (cytosol)
   Evidence: PMID 2123555

40. 9,11,15-trihydroxyprosta-(5Z,13E)-dien-1-oate hydrolysis (MAR01363)
   9,11,15-trihydroxyprosta-(5Z,13E)-dien-1-oate + H2O ⇌ 9,11-cycloperoxy-15-hydroperoxy-(5Z,13E)-eicosadienoate + 4 H+  (cytosol)
   Evidence: PMID 2123555

41. 12-peroxy-(5Z,8Z,10E,14Z)... to 11,15-cyclo-12,14-cycloperoxy... conversion (MAR01365)
   12-peroxy-(5Z,8Z,10E,14Z)-eicosatetraenoate + ascorbate + O2 → 11,15-cyclo-12,14-cycloperoxy-8-hydroperoxy-(5Z,9E)-eicosadienoate + monodehydroascorbate  (cytosol)
   Evidence: PMID 2123555

42. 11,15-cyclo-12,14-cycloperoxy... to 11,15-cyclo-8,12,14-trihydroxy... conversion (MAR01366)
   11,15-cyclo-12,14-cycloperoxy-8-hydroperoxy-(5Z,9E)-eicosadienoate + 4 H+ ⇌ 11,15-cyclo-8,12,14-trihydroxy-(5Z,9E)-eicosadienoic acid + H2O  (cytosol)
   Evidence: PMID 2123555

43. glutathione transferase (GSH) (MAR01370), EC 2.5.1.18
   GSH + prostaglandin A2 ⇌ S-(PGA2)-glutathione  (cytosol)
   Genes: CG33177 or CG33178 or Mgstl or GstO1 or GstO2 or GstO3 or se or GstZ1 or GstT3 or GstS1
   Evidence: PMID 9755286

44. 15-deoxy-delta-12,14-PGJ2 hydrolysis (MAR01374)
   15-deoxy-delta-12,14-PGJ2 + H2O ⇌ delta-12-prostaglandin J2  (cytosol)

45. 15-deoxy-prostaglandin J2 hydrolysis (MAR01376)
   15-deoxy-prostaglandin J2 + H2O ⇌ delta-12-prostaglandin J2  (cytosol)
   Evidence: PMID 11786541, 8521498

46. glutathione transferase (delta-12-prostaglandin J2) (MAR01379), EC 2.5.1.18
   delta-12-prostaglandin J2 + GSH ⇌ S-(9-deoxy-delta9,12-PGD2)-glutathione  (cytosol)
   Genes: CG33177 or CG33178 or Mgstl or GstO1 or GstO2 or GstO3 or se or GstZ1 or GstT3 or GstS1
   Evidence: PMID 9755286

47. aldo-keto reductase (S-(9-deoxy-delta9,12-PGD2)-glutathione) (MAR01382), EC 1.1.1.188
   H+ + NADPH + S-(9-deoxy-delta9,12-PGD2)-glutathione ⇌ NADP+ + S-(11-OH-9-deoxy-delta9,12-PGD2)-glutathione  (cytosol)
   Genes: CG6083
   Evidence: PMID 9755286

48. glutathione transferase (9-deoxy-delta12-PGD2) (MAR01384), EC 2.5.1.18
   9-deoxy-delta12-PGD2 + GSH ⇌ S-(9-deoxy-delta12-PGD2)-glutathione  (cytosol)
   Genes: CG33177 or CG33178 or Mgstl or GstO1 or GstO2 or GstO3 or se or GstZ1 or GstT3 or GstS1
   Evidence: PMID 9755286

49. aldo-keto reductase (S-(9-deoxy-delta12-PGD2)-glutathione) (MAR01387), EC 1.1.1.188
   H+ + NADPH + S-(9-deoxy-delta12-PGD2)-glutathione ⇌ NADP+ + S-(11-hydroxy-9-deoxy-delta12-PGD2)-glutathione  (cytosol)
   Genes: CG6083
   Evidence: PMID 9755286

50. 15(S)-HETrE hydrolysis (MAR01389)
   15(S)-HETrE + H2O ⇌ 15-HpETrE + 2 H+  (cytosol)
   Evidence: PMID 10617998, 1329675

51. prostaglandin-E synthase (prostaglandin E1) (MAR01394), EC 5.3.99.3
   prostaglandin E1 ⇌ prostaglandin H1  (cytosol)
   Genes: p23 or Su(P) [Su_P] or CG33177
   Evidence: PMID 9732298, 9115911

52. glutathione transferase (GSH) (MAR01398), EC 2.5.1.18
   GSH + prostaglandin A1 ⇌ S-(PGA1)-glutathione  (cytosol)
   Genes: CG33177 or CG33178 or Mgstl or GstO1 or GstO2 or GstO3 or se or GstZ1 or GstT3 or GstS1
   Evidence: PMID 9755286

53. prostaglandin-A1 Delta-isomerase (prostaglandin A1) (MAR01401), EC 5.3.3.9
   prostaglandin A1 ⇌ prostaglandin C1  (cytosol)
   Evidence: PMID 234423

54. prostaglandin-A1 Delta-isomerase (prostaglandin B1) (MAR01402), EC 5.3.3.9
   prostaglandin B1 ⇌ prostaglandin C1  (cytosol)
   Evidence: PMID 234423

Genes: p23, Su(P), CG33177, Cyp9f2, CG6083, Dhrs4, CG4842, Pdh, GstS1, wun, wun2, Lpin, CG12746, CG11426, CG33178, Mgstl, GstO1, GstO2, GstO3, se, GstZ1, GstT3